One subsystem of Lelliottia_amnigena_S32_bc32__testmultiplegenomes_RAST_fbamodel_SEED_model (TheMEMOLab/SalmonMicrobialGenomeAtlas_SMGA), a genome-scale metabolic model of Lelliottia amnigena: 10 reactions and 10 genes.
The model file names no subsystems; reactions are grouped by the subsystem or pathway that their identifiers have in BiGG, VMH, KEGG or MetaCyc, so a group may be only a fragment of its pathway.

1. D ribulose 5 phosphate formate lyase L 3 4 dihydroxybutan 2 one 4 phosphate forming, EC 4.1.99.12
   D-Ribulose5-phosphate → Formate + H+ + 3-4-dihydroxy-2-butanone4-phosphate  (cytosol_0)
   Genes: Lelliottia_amnigena_S32_bc32__testmultiplegenomes.RAST.CDS.3538

2. 5 amino 6 D ribitylaminouracil butanedionetransferase, EC 2.5.1.78
   4--1-D-Ribitylamino-5-aminouracil + 3-4-dihydroxy-2-butanone4-phosphate → 2 H2O + Phosphate + H+ + 6-7-Dimethyl-8--1-D-ribityllumazine  (cytosol_0)
   Genes: Lelliottia_amnigena_S32_bc32__testmultiplegenomes.RAST.CDS.1511

3. 6 7 Dimethyl 8 1 D ribityllumazine 6 7 dimethyl 8 1 D ribityllumazine 2 3 butanediyltransferase, EC 2.5.1.9
   H+ + 2 6-7-Dimethyl-8--1-D-ribityllumazine → Riboflavin + 4--1-D-Ribitylamino-5-aminouracil  (cytosol_0)
   Genes: Lelliottia_amnigena_S32_bc32__testmultiplegenomes.RAST.CDS.361 or Lelliottia_amnigena_S32_bc32__testmultiplegenomes.RAST.CDS.362

4. ATP:riboflavin 5'-phosphotransferase, EC 2.7.1.26
   ATP + Riboflavin ⇌ ADP + FMN + H+  (cytosol_0)
   Genes: Lelliottia_amnigena_S32_bc32__testmultiplegenomes.RAST.CDS.1835

5. ATP:FMN adenylyltransferase, EC 2.7.7.2
   ATP + FMN → PPi + FAD  (cytosol_0)
   Genes: Lelliottia_amnigena_S32_bc32__testmultiplegenomes.RAST.CDS.1835

6. GTP 7 8 8 9 dihydrolase diphosphate forming, EC 3.5.4.25
   3 H2O + GTP → PPi + Formate + 3 H+ + 2,5-Diamino-6-(5'-phosphoribosylamino)-4-pyrimidineone  (cytosol_0)
   Genes: Lelliottia_amnigena_S32_bc32__testmultiplegenomes.RAST.CDS.5370

7. 2 5 Diamino 6 hydroxy 4 5 phosphoribosylamino pyrimidine 2 aminohydrolase, EC 3.5.4.26
   H2O + H+ + 2,5-Diamino-6-(5'-phosphoribosylamino)-4-pyrimidineone → NH3 + 5-Amino-6--5-phosphoribosylaminouracil  (cytosol_0)
   Genes: Lelliottia_amnigena_S32_bc32__testmultiplegenomes.RAST.CDS.1512 or Lelliottia_amnigena_S32_bc32__testmultiplegenomes.RAST.CDS.1513

8. 5-amino-6-(5-phosphoribitylamino)uracil:NADP+ 1'-oxidoreductase, EC 1.1.1.193
   NADP + 5-Amino-6--5-phosphoribitylaminouracil ⇌ NADPH + H+ + 5-Amino-6--5-phosphoribosylaminouracil  (cytosol_0)
   Genes: Lelliottia_amnigena_S32_bc32__testmultiplegenomes.RAST.CDS.1513 or Lelliottia_amnigena_S32_bc32__testmultiplegenomes.RAST.CDS.1512

9. 2,5-diamino-6-ribitylamino-4(3H)-pyrimidinone 5'-phosphate deaminase, EC 3.5.4.-
   H2O + H+ + 2,5-diamino-6-ribitylamino-4(3H)-pyrimidinone 5'-phosphate → NH3 + 5-Amino-6--5-phosphoribitylaminouracil  (cytosol_0)
   Genes: Lelliottia_amnigena_S32_bc32__testmultiplegenomes.RAST.CDS.1513 or Lelliottia_amnigena_S32_bc32__testmultiplegenomes.RAST.CDS.1512

10. pyrimidine phosphatase, EC 3.1.3.-, 3.1.3.104
   H2O + 5-Amino-6--5-phosphoribitylaminouracil → Phosphate + 4--1-D-Ribitylamino-5-aminouracil  (cytosol_0)
   Genes: Lelliottia_amnigena_S32_bc32__testmultiplegenomes.RAST.CDS.2862 or Lelliottia_amnigena_S32_bc32__testmultiplegenomes.RAST.CDS.982

Genes: Lelliottia_amnigena_S32_bc32__testmultiplegenomes.RAST.CDS.3538, Lelliottia_amnigena_S32_bc32__testmultiplegenomes.RAST.CDS.1835, Lelliottia_amnigena_S32_bc32__testmultiplegenomes.RAST.CDS.5370, Lelliottia_amnigena_S32_bc32__testmultiplegenomes.RAST.CDS.2862, Lelliottia_amnigena_S32_bc32__testmultiplegenomes.RAST.CDS.982, Lelliottia_amnigena_S32_bc32__testmultiplegenomes.RAST.CDS.1511, Lelliottia_amnigena_S32_bc32__testmultiplegenomes.RAST.CDS.361, Lelliottia_amnigena_S32_bc32__testmultiplegenomes.RAST.CDS.362, Lelliottia_amnigena_S32_bc32__testmultiplegenomes.RAST.CDS.1512, Lelliottia_amnigena_S32_bc32__testmultiplegenomes.RAST.CDS.1513

Subsystem: Riboflavin metabolism